A KEGG organism pathway
Organism: Natronobacterium gregoryi (Prokaryotes > Archaea > Methanobacteriota > Natronobacterium)
Genes are placed on KEGG's reference pathway by orthology. The organism may not use every step.

Reaction sequence 1:
1. L-Aspartate => 4-Phospho-L-aspartate. ATP + L-Aspartate <=> ADP + 4-Phospho-L-aspartate (R00480, EC 2.7.2.4). Catalysed by aspartate kinase: Natgr_1590.
2. 4-Phospho-L-aspartate => L-Aspartate 4-semialdehyde. L-Aspartate 4-semialdehyde + Orthophosphate + NADP+ <=> 4-Phospho-L-aspartate + NADPH + H+ (R02291, EC 1.2.1.11). Catalysed by aspartate-semialdehyde dehydrogenase: Natgr_3787.
3. L-Aspartate 4-semialdehyde <=> L-Homoserine. L-Homoserine + NAD+ <=> L-Aspartate 4-semialdehyde + NADH + H+ (R01773, EC 1.1.1.3). Catalysed by homoserine dehydrogenase: Natgr_0888. Alternatively: L-Homoserine + NADP+ <=> L-Aspartate 4-semialdehyde + NADPH + H+ (R01775, EC 1.1.1.3). Catalysed by homoserine dehydrogenase: Natgr_0888.
4. L-Homoserine => O-Phospho-L-homoserine. ATP + L-Homoserine <=> ADP + O-Phospho-L-homoserine (R01771, EC 2.7.1.39). Catalysed by homoserine kinase: Natgr_2127.
5. O-Phospho-L-homoserine => L-Threonine. O-Phospho-L-homoserine + H2O <=> L-Threonine + Orthophosphate (R01466, EC 4.2.3.1). Catalysed by threonine synthase: Natgr_1620, Natgr_1998, Natgr_2082, Natgr_2336.

Reaction sequence 2:
1. Glycine + Lipoylprotein <=> [Protein]-S8-aminomethyldihydrolipoyllysine + CO2 (R03425, EC 1.4.4.2). Catalysed by glycine cleavage system P protein (glycine dehydrogenase) subunit 1: Natgr_2870; glycine cleavage system P protein (glycine dehydrogenase) subunit 2: Natgr_2871.
2. [Protein]-S8-aminomethyldihydrolipoyllysine + Tetrahydrofolate <=> Dihydrolipoylprotein + 5,10-Methylenetetrahydrofolate + Ammonia (R04125, EC 2.1.2.10). Catalysed by glycine cleavage system T protein (aminomethyltransferase): Natgr_2446, Natgr_3023.
3. Dihydrolipoylprotein => Lipoylprotein. Dihydrolipoylprotein + NAD+ <=> Lipoylprotein + NADH + H+ (R03815, EC 1.8.1.4). Catalysed by dihydrolipoyl dehydrogenase: Natgr_1350.
4. From the substrate of step 2: Glycine + Tetrahydrofolate => Ammonia + 5,10-Methylenetetrahydrofolate. Glycine + Tetrahydrofolate + NAD+ <=> 5,10-Methylenetetrahydrofolate + Ammonia + CO2 + NADH + H+ (R01221, EC 1.4.1.27). Catalysed by glycine cleavage system P protein (glycine dehydrogenase) subunit 1: Natgr_2870; glycine cleavage system P protein (glycine dehydrogenase) subunit 2: Natgr_2871; dihydrolipoyl dehydrogenase: Natgr_1350; glycine cleavage system T protein (aminomethyltransferase): Natgr_2446, Natgr_3023; glycine cleavage system H protein: Natgr_3022.

Reaction sequence 3 (genes listed for only part of it):
1. Betaine => N,N-Dimethylglycine. Reaction R13016. No gene is listed for this step.
2. N,N-Dimethylglycine => Sarcosine. Reaction R01564 or R01565 or R13028. No gene is listed for this step.
3. Sarcosine => Glycine. Sarcosine + H2O + Oxygen <=> Glycine + Formaldehyde + Hydrogen peroxide (R00610, EC 1.5.3.1). Catalysed by sarcosine oxidase: Natgr_1962.
4. Glycine <=> L-Serine. 5,10-Methylenetetrahydrofolate + Glycine + H2O <=> Tetrahydrofolate + L-Serine (R00945, EC 2.1.2.1). Catalysed by glycine hydroxymethyltransferase: Natgr_3637.
5. L-Serine => Pyruvate. L-Serine <=> Pyruvate + Ammonia (R00220, EC 4.3.1.19). Catalysed by threonine dehydratase: Natgr_1639, Natgr_2749.

Reaction sequence 4 (genes listed for only part of it):
1. 3-Phospho-D-glycerate <=> 3-Phosphonooxypyruvate. 3-Phospho-D-glycerate + NAD+ <=> 3-Phosphonooxypyruvate + NADH + H+ (R01513, EC 1.1.1.95). Catalysed by D-3-phosphoglycerate dehydrogenase / 2-oxoglutarate reductase: Natgr_1696, Natgr_3368.
2. 3-Phosphonooxypyruvate <=> O-Phospho-L-serine. Reaction R04173. No gene is listed for this step.
3. O-Phospho-L-serine => L-Serine. O-Phospho-L-serine + H2O <=> L-Serine + Orthophosphate (R00582, EC 3.1.3.3). Catalysed by phosphoserine phosphatase: Natgr_1427.

Further reactions:
  L-Cystathionine <=> L-Cysteine. L-Cystathionine + H2O <=> L-Cysteine + Ammonia + 2-Oxobutanoate (R01001, EC 4.4.1.1). Catalysed by cystathionine gamma-lyase: Natgr_2150, Natgr_3575.
  L-Threonine <=> Glycine. L-Threonine <=> Glycine + Acetaldehyde (R00751, EC 4.1.2.48). Catalysed by threonine aldolase: Natgr_1817.
  Aminoacetone => Methylglyoxal. Aminoacetone + H2O + Oxygen <=> Methylglyoxal + Ammonia + Hydrogen peroxide (R02529, EC 1.4.3.4). Catalysed by monoamine oxidase: Natgr_0788.
  Glycine <=> Glyoxylate. Glycine + 2-Oxoglutarate <=> Glyoxylate + L-Glutamate (R00372, EC 2.6.1.44). Catalysed by alanine-glyoxylate transaminase / serine-glyoxylate transaminase / serine-pyruvate transaminase: Natgr_3802.
  Glycine <=> L-Allothreonine. L-Allothreonine <=> Glycine + Acetaldehyde (R06171, EC 4.1.2.48). Catalysed by threonine aldolase: Natgr_1817.
  L-Threonine => 2-Oxobutanoate. L-Threonine <=> 2-Oxobutanoate + Ammonia (R00996, EC 4.3.1.19). Catalysed by threonine dehydratase: Natgr_1639, Natgr_2749.
  L-Serine <=> Hydroxypyruvate. L-Serine + Pyruvate <=> Hydroxypyruvate + L-Alanine (R00585, EC 2.6.1.51). Catalysed by alanine-glyoxylate transaminase / serine-glyoxylate transaminase / serine-pyruvate transaminase: Natgr_3802.
  L-Serine <=> Glycine. L-Serine + Glyoxylate <=> Hydroxypyruvate + Glycine (R00588, EC 2.6.1.45). Catalysed by alanine-glyoxylate transaminase / serine-glyoxylate transaminase / serine-pyruvate transaminase: Natgr_3802.
  L-Serine => L-Tryptophan. L-Serine + Indoleglycerol phosphate <=> L-Tryptophan + D-Glyceraldehyde 3-phosphate + H2O (R02722, EC 4.2.1.20). Catalysed by tryptophan synthase alpha chain: Natgr_0762; tryptophan synthase beta chain: Natgr_0763, Natgr_2704.
  D-Glycerate => 2-Phospho-D-glycerate. D-Glycerate + ATP <=> 2-Phospho-D-glycerate + ADP (R08572, EC 2.7.1.165). Catalysed by glycerate 2-kinase: Natgr_3160.
  2-Phospho-D-glycerate <=> 3-Phospho-D-glycerate (R01518, EC 5.4.2.12). Catalysed by 2,3-bisphosphoglycerate-independent phosphoglycerate mutase: Natgr_2688.

Name of this pathway: Glycine, serine and threonine metabolism - Natronobacterium gregoryi
KEGG pathway nge00260
Class: Metabolism > Amino acid metabolism

Modules complete in this genome:
  Threonine biosynthesis, aspartate => homoserine => threonine (M00018)
  Glycine cleavage system (M00621)
